Protein lipoylation via endogenous pathway in Alicyclobacillus acidocaldarius subsp. acidocaldarius DSM 446

Class: Protein modification. Proteins placed by automatic annotation (unreviewed entries).

Sub-pathway: protein N(6)-(lipoyl)lysine from octanoyl-[acyl-carrier-protein]
Step 1 of 2: lipoyl(octanoyl) transferase (EC 2.3.1.181). Genes: lipB (Aaci_1756, C8WXE6)
  octanoyl-[ACP] + L-lysyl-[protein] = N(6)-octanoyl-L-lysyl-[protein] + holo-[ACP] + H(+) [RHEA:17665]
